Organism: Tripterygium wilfordii
Source: MapMan bin assignment (PLAZA 5.0)

Genes assigned to this bin (2):
- TWI15G0197
- TWI60G0531

MapMan bin: Photosynthesis > photophosphorylation > photosystem II > assembly > LHCII-stabilizing factor  (SEP3)
Identifier: 1.1.1.3.23
Parent bin: Photosynthesis > photophosphorylation > photosystem II > assembly
